A KEGG organism pathway
Organism: Edwardsiella anguillarum (Prokaryotes > Bacteria > Enterobacteria > Edwardsiella)
Derived from the reference map by orthology, which does not show that the pathway is active here.

Reactions
* UDP-N-acetyl-alpha-D-glucosamine => UDP-N-acetyl-3-(1-carboxyvinyl)-D-glucosamine. Phosphoenolpyruvate + UDP-N-acetyl-alpha-D-glucosamine <=> UDP-N-acetyl-3-(1-carboxyvinyl)-D-glucosamine + Orthophosphate (R00660, EC 2.5.1.7). Catalysed by UDP-N-acetylglucosamine 1-carboxyvinyltransferase: murA (ETEE_2270).
* UDP-N-acetyl-3-(1-carboxyvinyl)-D-glucosamine => UDP-N-acetylmuramate. UDP-N-acetylmuramate + NAD+ <=> UDP-N-acetyl-3-(1-carboxyvinyl)-D-glucosamine + NADH + H+ (R03191, EC 1.3.1.98). Catalysed by UDP-N-acetylmuramate dehydrogenase: murB (ETEE_1924).
* UDP-N-acetylmuramate => UDP-N-acetylmuramoyl-L-alanine. ATP + UDP-N-acetylmuramate + L-Alanine <=> ADP + Orthophosphate + UDP-N-acetylmuramoyl-L-alanine (R03193, EC 6.3.2.8). Catalysed by UDP-N-acetylmuramate--alanine ligase: murC (ETEE_2405).
* UDP-N-acetylmuramoyl-L-alanine => UDP-N-acetylmuramoyl-L-alanyl-D-glutamate. ATP + UDP-N-acetylmuramoyl-L-alanine + D-Glutamate <=> ADP + Orthophosphate + UDP-N-acetylmuramoyl-L-alanyl-D-glutamate (R02783, EC 6.3.2.9). Catalysed by UDP-N-acetylmuramoylalanine--D-glutamate ligase: murD (ETEE_2402).
* UDP-N-acetylmuramoyl-L-alanyl-gamma-D-glutamyl-L-lysine + D-Alanyl-D-alanine => UDPMurNAc(oyl-L-Ala-D-gamma-Glu-L-Lys-D-Ala-D-Ala). ATP + UDP-N-acetylmuramoyl-L-alanyl-gamma-D-glutamyl-L-lysine + D-Alanyl-D-alanine <=> ADP + Orthophosphate + UDPMurNAc(oyl-L-Ala-D-gamma-Glu-L-Lys-D-Ala-D-Ala) (R04573, EC 6.3.2.10). Catalysed by UDP-N-acetylmuramoyl-tripeptide--D-alanyl-D-alanine ligase: murF (ETEE_2400).
* UDPMurNAc(oyl-L-Ala-D-gamma-Glu-L-Lys-D-Ala-D-Ala) + di-trans,poly-cis-Undecaprenyl phosphate => MurAc(oyl-L-Ala-D-gamma-Glu-L-Lys-D-Ala-D-Ala)-diphospho-undecaprenol. UDPMurNAc(oyl-L-Ala-D-gamma-Glu-L-Lys-D-Ala-D-Ala) + di-trans,poly-cis-Undecaprenyl phosphate <=> UMP + MurAc(oyl-L-Ala-D-gamma-Glu-L-Lys-D-Ala-D-Ala)-diphospho-undecaprenol (R05629, EC 2.7.8.13). Catalysed by phospho-N-acetylmuramoyl-pentapeptide-transferase: mraY (ETEE_2401).
* MurAc(oyl-L-Ala-D-gamma-Glu-L-Lys-D-Ala-D-Ala)-diphospho-undecaprenol => Undecaprenyl-diphospho-N-acetylmuramoyl-(N-acetylglucosamine)-L-alanyl-gamma-D-glutamyl-L-lysyl-D-alanyl-D-alanine. MurAc(oyl-L-Ala-D-gamma-Glu-L-Lys-D-Ala-D-Ala)-diphospho-undecaprenol + UDP-N-acetyl-alpha-D-glucosamine <=> Undecaprenyl-diphospho-N-acetylmuramoyl-(N-acetylglucosamine)-L-alanyl-gamma-D-glutamyl-L-lysyl-D-alanyl-D-alanine + UDP (R05662, EC 2.4.1.227). Catalysed by UDP-N-acetylglucosamine--N-acetylmuramyl-(pentapeptide) pyrophosphoryl-undecaprenol N-acetylglucosamine transferase: murG (ETEE_2404).
* UDP-N-acetylmuramoyl-L-alanyl-D-glutamate => UDP-N-acetylmuramoyl-L-alanyl-gamma-D-glutamyl-meso-2,6-diaminopimelate. ATP + UDP-N-acetylmuramoyl-L-alanyl-D-glutamate + meso-2,6-Diaminoheptanedioate <=> ADP + Orthophosphate + UDP-N-acetylmuramoyl-L-alanyl-gamma-D-glutamyl-meso-2,6-diaminopimelate (R02788, EC 6.3.2.13). Catalysed by UDP-N-acetylmuramoyl-L-alanyl-D-glutamate--2,6-diaminopimelate ligase: murE (ETEE_2399).
* UDP-N-acetylmuramoyl-L-alanyl-gamma-D-glutamyl-meso-2,6-diaminopimelate + D-Alanyl-D-alanine => UDP-N-acetylmuramoyl-L-alanyl-D-glutamyl-6-carboxy-L-lysyl-D-alanyl-D-alanine. ATP + UDP-N-acetylmuramoyl-L-alanyl-gamma-D-glutamyl-meso-2,6-diaminopimelate + D-Alanyl-D-alanine <=> ADP + Orthophosphate + UDP-N-acetylmuramoyl-L-alanyl-D-glutamyl-6-carboxy-L-lysyl-D-alanyl-D-alanine (R04617, EC 6.3.2.10). Catalysed by UDP-N-acetylmuramoyl-tripeptide--D-alanyl-D-alanine ligase: murF.
* UDP-N-acetylmuramoyl-L-alanyl-D-glutamyl-6-carboxy-L-lysyl-D-alanyl-D-alanine + di-trans,poly-cis-Undecaprenyl phosphate => Undecaprenyl-diphospho-N-acetylmuramoyl-L-alanyl-D-glutamyl-meso-2,6-diaminopimeloyl-D-alanyl-D-alanine. UDP-N-acetylmuramoyl-L-alanyl-D-glutamyl-6-carboxy-L-lysyl-D-alanyl-D-alanine + di-trans,poly-cis-Undecaprenyl phosphate <=> UMP + Undecaprenyl-diphospho-N-acetylmuramoyl-L-alanyl-D-glutamyl-meso-2,6-diaminopimeloyl-D-alanyl-D-alanine (R05630, EC 2.7.8.13). Catalysed by phospho-N-acetylmuramoyl-pentapeptide-transferase: mraY.
* Undecaprenyl-diphospho-N-acetylmuramoyl-L-alanyl-D-glutamyl-meso-2,6-diaminopimeloyl-D-alanyl-D-alanine => Undecaprenyl-diphospho-N-acetylmuramoyl-(N-acetylglucosamine)-L-alanyl-D-glutamyl-meso-2,6-diaminopimeloyl-D-alanyl-D-alanine. Undecaprenyl-diphospho-N-acetylmuramoyl-L-alanyl-D-glutamyl-meso-2,6-diaminopimeloyl-D-alanyl-D-alanine + UDP-N-acetyl-alpha-D-glucosamine <=> Undecaprenyl-diphospho-N-acetylmuramoyl-(N-acetylglucosamine)-L-alanyl-D-glutamyl-meso-2,6-diaminopimeloyl-D-alanyl-D-alanine + UDP (R05032, EC 2.4.1.227). Catalysed by UDP-N-acetylglucosamine--N-acetylmuramyl-(pentapeptide) pyrophosphoryl-undecaprenol N-acetylglucosamine transferase: murG.
* UDP-N-acetyl-3-(1-carboxyvinyl)-D-glucosamine => UDP-N-acetylmuramate. UDP-N-acetylmuramate + NADP+ <=> UDP-N-acetyl-3-(1-carboxyvinyl)-D-glucosamine + NADPH + H+ (R03192, EC 1.3.1.98). Catalysed by UDP-N-acetylmuramate dehydrogenase: murB.
* D-Alanine <=> D-Alanyl-D-alanine. ATP + 2 D-Alanine <=> ADP + Orthophosphate + D-Alanyl-D-alanine (R01150, EC 6.3.2.4). Catalysed by D-alanine-D-alanine ligase: ddl (ETEE_1602), ddl (ETEE_2406).
* trans,trans-Farnesyl diphosphate => di-trans,poly-cis-Undecaprenyl diphosphate. trans,trans-Farnesyl diphosphate + 8 Isopentenyl diphosphate <=> di-trans,poly-cis-Undecaprenyl diphosphate + 8 Diphosphate (R06447, EC 2.5.1.31). Catalysed by undecaprenyl diphosphate synthase: uppS (ETEE_2503).
* di-trans,poly-cis-Undecaprenyl diphosphate => di-trans,poly-cis-Undecaprenyl phosphate. di-trans,poly-cis-Undecaprenyl diphosphate + H2O <=> di-trans,poly-cis-Undecaprenyl phosphate + Orthophosphate (R05627, EC 3.6.1.27). Catalysed by undecaprenyl-diphosphatase: bacA (ETEE_2220); undecaprenyl-diphosphatase: ETEE_0259.

Other genes on the map
* mtgA (ETEE_2293): Monofunctional biosynthetic peptidoglycan transglycosylase [K03814; EC 2.4.99.28]
* mrcA (ETEE_1495): Multimodular transpeptidase-transglycosylase [K05366; EC 2.4.99.28, 3.4.16.4]
* mrcB (ETEE_2461): Multimodular transpeptidase-transglycosylase [K05365; EC 2.4.99.28, 3.4.16.4]
* mrdA (ETEE_3593): Penicillin-binding protein 2 (PBP-2) [K05515; EC 3.4.16.4]
* mrdA (ETEE_0745): Penicillin-binding protein 2 (PBP-2) [K05515; EC 3.4.16.4]
* ftsI (ETEE_2398): Cell division protein FtsI [Peptidoglycan synthetase] [K03587; EC 3.4.16.4]
* ftsI (ETEE_3301): Cell division protein FtsI [Peptidoglycan synthetase] [K03587; EC 3.4.16.4]
* dacC (ETEE_0265): D-alanyl-D-alanine carboxypeptidase [K07258; EC 3.4.16.4]
* dacC (ETEE_2805): D-alanyl-D-alanine carboxypeptidase [K07258; EC 3.4.16.4]
* dacC (ETEE_0748): D-alanyl-D-alanine carboxypeptidase [K07258; EC 3.4.16.4]
* dacB (ETEE_2154): D-alanyl-D-alanine carboxypeptidase [K07259; EC 3.4.16.4, 3.4.21.-]

The pathway described above: Peptidoglycan biosynthesis - Edwardsiella anguillarum
KEGG pathway ete00550
Class: Metabolism > Glycan biosynthesis and metabolism
